MapMan bin: Vesicle trafficking > multi-pathway trafficking regulation > vesicle tethering > RAB-GTPase activities > E-class RAB GTPase
Species: Oryza sativa Japonica Group
Database: MapMan bin assignment (MapMan store resource 541)
Identifier: 22.5.2.1.5
Parent bin: Vesicle trafficking > multi-pathway trafficking regulation > vesicle tethering > RAB-GTPase activities

Genes assigned to this bin (4):
LOC4334590, LOC4342802, LOC4339021, LOC4342644
